cuticular wax biosynthesis

Organism: Zea mays B73
Source: MaizeGDB_E2P2_B73 E2P2 pathway table (computationally predicted pathway/genome database)

Identifier: PWY-282
Pathway class: Epidermal Structures; Fatty Acid and Lipid Biosynthesis
Linked pathways: a very-long-chain fatty acyl-CoA -> very long chain fatty acid biosynthesis I
Evidence in the reference record: experimental
References: PMID 10330468, 16980563, 18621978, 17905869

Summary (from the reference record of this pathway):
Above-ground epidermal surfaces of vascular plants are covered by a lipophilic layer known as the cuticle. Plant cuticles are composed of cutin (cutin biosynthesis) and cuticular wax. The major components of cuticular wax are very long chain fatty acids (chain length is greater than 18 carbon) and very long chain fatty acid derived aldehydes, alkanes, secondary alcohols, ketones, primary alcohols, and wax esters. The composition of cuticular wax varies among species and even within species in different tissues and at different developmental stages.

Steps:
1. a very-long-chain fatty acyl-CoA + NADPH + H+ => a very-long-chain fatty aldehyde + coenzyme A + NADP+ (EC 1.2.1; RXN-1021)
   no enzyme is linked to this step in the database
2. a very-long-chain fatty aldehyde => an alkane + carbon monoxide (EC 4.1.99.5; RXN-1025)
   no enzyme is linked to this step in the database
3. an alkane => a secondary alcohol (RXN-1022)
   no enzyme is linked to this step in the database
4. a secondary alcohol + an oxidized electron carrier => a ketone + a reduced two electron carrier (EC 1.1.99; RXN-1023)
   no enzyme is linked to this step in the database
5. a very-long-chain fatty acyl-CoA + 2 NADPH + 2 H+ => a very-long-chain fatty alcohol + 2 NADP+ + coenzyme A (EC 1.2.1; RXNQT-4192)
   no enzyme is linked to this step in the database
6. a very-long-chain fatty alcohol + a long-chain fatty acyl-CoA => a wax ester + coenzyme A (EC 2.3.1.75; RXNQT-4193)
   enzyme: long-chain-alcohol O-fatty-acyltransferase, encoded by Zm00001eb086830, Zm00001eb156680, Zm00001eb158240, Zm00001eb295350, Zm00001eb403760, Zm00001eb425060

Genes (6): Zm00001eb086830, Zm00001eb156680, Zm00001eb158240, Zm00001eb295350, Zm00001eb403760, Zm00001eb425060
